Pentose phosphate pathway in Lactonifactor longoviformis DSM 17459

Class: Carbohydrate degradation. Proteins placed by automatic annotation (unreviewed entries).

Sub-pathway: D-glyceraldehyde 3-phosphate and beta-D-fructose 6-phosphate from D-ribose 5-phosphate and D-xylulose 5-phosphate (non-oxidative stage)
Step 2 of 3: transaldolase (EC 2.2.1.2). Genes: tal (SAMN02745158_03959, A0A1M5C421)
  D-sedoheptulose 7-phosphate + D-glyceraldehyde 3-phosphate = D-erythrose 4-phosphate + beta-D-fructose 6-phosphate [RHEA:17053]
